# Aminobenzoate degradation - Methylocystis rosea
KEGG pathway mros00627
Organism: Methylocystis rosea (Prokaryotes > Bacteria > Alphaproteobacteria > Methylocystis)
Projected from a reference pathway through KEGG orthologs, so not all of it need apply to this organism.
Class: Metabolism > Xenobiotics biodegradation and metabolism

Reactions:
  Benzoyl phosphate => Benzoate. Benzoyl phosphate + H2O <=> Benzoate + Orthophosphate (R01421, EC 3.6.1.7). Catalysed by acylphosphatase: EHO51_11735.
  Vanillate => 3,4-Dihydroxybenzoate. Vanillate + Oxygen + NADH + H+ <=> 3,4-Dihydroxybenzoate + NAD+ + H2O + Formaldehyde (R05274, EC 1.14.13.82). Catalysed by vanillate monooxygenase ferredoxin subunit: EHO51_16995.
  Crotonoyl-CoA => (S)-3-Hydroxybutanoyl-CoA. (S)-3-Hydroxybutanoyl-CoA <=> Crotonoyl-CoA + H2O (R03026, EC 4.2.1.17). Catalysed by enoyl-CoA hydratase: EHO51_05680.
  Benzamide => Benzoate. Benzamide + H2O <=> Benzoate + Ammonia (R05590, EC 3.5.1.4). Catalysed by amidase: EHO51_01080, EHO51_08885.
  3-Hydroxy-5-oxohexanoate => 3-Hydroxy-5-oxohexanoyl-CoA. 3-Hydroxy-5-oxohexanoate + Acetyl-CoA <=> 3-Hydroxy-5-oxohexanoyl-CoA + Acetate (R07832, EC 2.8.3.8). Catalysed by acetate CoA/acetoacetate CoA-transferase alpha subunit: EHO51_05900, EHO51_12435; acetate CoA/acetoacetate CoA-transferase beta subunit: EHO51_05905, EHO51_12430.
